2-deoxy-D-ribose 1-phosphate degradation in Hydrococcus rivularis NIES-593

Class: Carbohydrate degradation. Proteins placed by automatic annotation (unreviewed entries).

Sub-pathway: D-glyceraldehyde 3-phosphate and acetaldehyde from 2-deoxy-alpha-D-ribose 1-phosphate
Step 2 of 2: deoxyribose-phosphate aldolase (EC 4.1.2.4). Genes: deoC (NIES593_06290, A0A1U7HMK1)
  2-deoxy-D-ribose 5-phosphate = D-glyceraldehyde 3-phosphate + acetaldehyde [RHEA:12821]
